Pathway: Phenylalanine, tyrosine and tryptophan biosynthesis - Fulvitalea axinellae
KEGG pathway fax00400
Organism: Fulvitalea axinellae (Prokaryotes > Bacteria > Bacteroidota > Fulvitalea)
The steps and any description are KEGG's general ones. This genome's genes are matched to them by orthology.
Class: Metabolism > Amino acid metabolism

## Tryptophan biosynthesis, chorismate => tryptophan (module M00023, complete in this genome)
1) Chorismate => Anthranilate. Chorismate + Ammonia <=> Anthranilate + Pyruvate + H2O (R00985, EC 4.1.3.27). Catalysed by anthranilate synthase component I: trpE (FUAX_22680); anthranilate synthase component II: FUAX_22670. Alternatively: Chorismate + L-Glutamine <=> Anthranilate + Pyruvate + L-Glutamate (R00986, EC 4.1.3.27). Catalysed by anthranilate synthase component I: trpE; anthranilate synthase component II: FUAX_22670.
2) Anthranilate <=> N-(5-Phospho-D-ribosyl)anthranilate. N-(5-Phospho-D-ribosyl)anthranilate + Diphosphate <=> Anthranilate + 5-Phospho-alpha-D-ribose 1-diphosphate (R01073, EC 2.4.2.18). Catalysed by anthranilate phosphoribosyltransferase: trpD (FUAX_22660).
3) N-(5-Phospho-D-ribosyl)anthranilate <=> 1-(2-Carboxyphenylamino)-1-deoxy-D-ribulose 5-phosphate (R03509, EC 5.3.1.24). Catalysed by phosphoribosylanthranilate isomerase: FUAX_19750, trpF (FUAX_22640).
4) 1-(2-Carboxyphenylamino)-1-deoxy-D-ribulose 5-phosphate <=> Indoleglycerol phosphate. 1-(2-Carboxyphenylamino)-1-deoxy-D-ribulose 5-phosphate <=> Indoleglycerol phosphate + CO2 + H2O (R03508, EC 4.1.1.48). Catalysed by indole-3-glycerol phosphate synthase: trpC (FUAX_22650).
5) Indoleglycerol phosphate <=> L-Tryptophan. L-Serine + Indoleglycerol phosphate <=> L-Tryptophan + D-Glyceraldehyde 3-phosphate + H2O (R02722, EC 4.2.1.20). Catalysed by tryptophan synthase alpha chain: trpA (FUAX_22620); tryptophan synthase beta chain: trpB2 (FUAX_00570), trpB (FUAX_22630).

## Shikimate pathway, phosphoenolpyruvate + erythrose-4P => chorismate (module M00022, partly present)
1) Phosphoenolpyruvate + D-Erythrose 4-phosphate => 2-Dehydro-3-deoxy-D-arabino-heptonate 7-phosphate. Reaction R01826. No gene is listed for this step.
2) 2-Dehydro-3-deoxy-D-arabino-heptonate 7-phosphate => 3-Dehydroquinate. 2-Dehydro-3-deoxy-D-arabino-heptonate 7-phosphate <=> 3-Dehydroquinate + Orthophosphate (R03083, EC 4.2.3.4). Catalysed by 3-dehydroquinate synthase: aroB (FUAX_30350).
3) 3-Dehydroquinate <=> 3-Dehydroshikimate. 3-Dehydroquinate <=> 3-Dehydroshikimate + H2O (R03084, EC 4.2.1.10). Catalysed by 3-dehydroquinate dehydratase II: aroQ (FUAX_11750).
4) 3-Dehydroshikimate <=> Shikimate. Reaction R02413. No gene is listed for this step.
5) Shikimate => Shikimate 3-phosphate. ATP + Shikimate <=> ADP + Shikimate 3-phosphate (R02412, EC 2.7.1.71). Catalysed by shikimate kinase: aroK (FUAX_03630).
6) Shikimate 3-phosphate <=> 5-O-(1-Carboxyvinyl)-3-phosphoshikimate. Phosphoenolpyruvate + Shikimate 3-phosphate <=> Orthophosphate + 5-O-(1-Carboxyvinyl)-3-phosphoshikimate (R03460, EC 2.5.1.19). Catalysed by 3-phosphoshikimate 1-carboxyvinyltransferase: aroA (FUAX_30330).
7) 5-O-(1-Carboxyvinyl)-3-phosphoshikimate => Chorismate. 5-O-(1-Carboxyvinyl)-3-phosphoshikimate <=> Chorismate + Orthophosphate (R01714, EC 4.2.3.5). Catalysed by chorismate synthase: aroC (FUAX_27700).

## Phenylalanine biosynthesis, chorismate => phenylpyruvate => phenylalanine (module M00024, partly present)
1) Chorismate <=> Prephenate (R01715, EC 5.4.99.5). Catalysed by chorismate mutase: FUAX_30360; chorismate mutase / prephenate dehydratase: pheA (FUAX_38110).
2) Prephenate => Phenylpyruvate. Prephenate <=> Phenylpyruvate + H2O + CO2 (R01373, EC 4.2.1.51). Catalysed by chorismate mutase / prephenate dehydratase: pheA.
3) Phenylpyruvate <=> L-Phenylalanine. L-Phenylalanine + 2-Oxoglutarate <=> Phenylpyruvate + L-Glutamate (R00694, EC 2.6.1.1, 2.6.1.9). Catalysed by aspartate aminotransferase: aspC1 (FUAX_04080); histidinol-phosphate aminotransferase: hisC_1 (FUAX_08210), hisC_2 (FUAX_35930).

## Tyrosine biosynthesis, chorismate => HPP => tyrosine (module M00025, partly present)
1) Chorismate <=> Prephenate. Reaction R01715 (FUAX_30360, pheA), as in step 1 of module M00024.
2) Prephenate <=> 3-(4-Hydroxyphenyl)pyruvate. Prephenate + NAD+ <=> 3-(4-Hydroxyphenyl)pyruvate + CO2 + NADH + H+ (R01728, EC 1.3.1.12). Catalysed by prephenate dehydrogenase: tyrA (FUAX_14910).
3) 3-(4-Hydroxyphenyl)pyruvate <=> L-Tyrosine. L-Tyrosine + 2-Oxoglutarate <=> 3-(4-Hydroxyphenyl)pyruvate + L-Glutamate (R00734, EC 2.6.1.1, 2.6.1.9). Catalysed by aspartate aminotransferase: aspC1; histidinol-phosphate aminotransferase: hisC_1, hisC_2.

## Further reactions
  L-Arogenate => L-Phenylalanine. L-Arogenate <=> L-Phenylalanine + H2O + CO2 (R00691, EC 4.2.1.51). Catalysed by chorismate mutase / prephenate dehydratase: pheA.
  Indoleglycerol phosphate <=> Indole. Indoleglycerol phosphate <=> Indole + D-Glyceraldehyde 3-phosphate (R02340, EC 4.2.1.20). Catalysed by tryptophan synthase alpha chain: trpA; tryptophan synthase beta chain: trpB2, trpB.
  Indole => L-Tryptophan. L-Serine + Indole <=> L-Tryptophan + H2O (R00674, EC 4.2.1.20). Catalysed by tryptophan synthase alpha chain: trpA; tryptophan synthase beta chain: trpB2, trpB.
  L-Phenylalanine => L-Tyrosine. Tetrahydrobiopterin + L-Phenylalanine + Oxygen <=> Dihydrobiopterin + L-Tyrosine + H2O (R01795, EC 1.14.16.1). Catalysed by phenylalanine-4-hydroxylase: FUAX_23850.

## Modules complete in this genome
  Tryptophan biosynthesis, chorismate => tryptophan (M00023)
